730.57 (emmamglass/PATHGENN): Glycerophospholipid metabolism
Organism: Pseudactinobacillus ducreyi
9 reactions and 12 genes.
The model file names no subsystems; reactions are grouped by the subsystem or pathway that their identifiers have in BiGG, VMH, KEGG or MetaCyc, so a group may be only a fragment of its pathway.
Identifiers like lst:LSS_02669 are KEGG genes, often of other species, which seem to stand in for this genome's matching genes.

1. Phsophatidyl-L-serine carboxy-lyase (rxn06090_c), EC 4.1.1.65
   ps_BS + H+ ⇌ Phosphatidylethanolamine + CO2  (cytosol)
   Genes: lst:LSS_02669 or hdu:HD_0649 or lbl:LBL_1850

2. Glycerophosphodiester phosphodiesterase (Glycerophosphoethanolamine) (rxn29959_c), EC 3.1.4.2, 3.1.4.46
   Glycerophosphoethanolamine + H2O → Aminoethanol + H+ + Glycerol-3-phosphate  (cytosol)
   Genes: asi:ASU2_05105

3. RXN-6841 (rxn28327_c), EC 1.1.5.3, 1.1.99.5
   Glycerol-3-phosphate + FAD ⇌ Glycerone-phosphate + FADH2  (cytosol)
   Genes: hdu:HD_1160 or hdu:HD_1157 or hdu:HD_1158

4. 1.1.1.8-RXN (rxn37873_c), EC 1.1.1.94
   NAD + Glycerol-3-phosphate ⇌ NADH + H+ + Glycerone-phosphate  (cytosol)
   Genes: hdu:HD_0660

5. Glycerol-3-Phosphate Dehydrogenase (Nad(P)+)-(Nadp) (rxn31786_c), EC 1.1.1.94
   NADP + Glycerol-3-phosphate ⇌ NADPH + H+ + Glycerone-phosphate  (cytosol)
   Genes: hdu:HD_0660

6. CDPdiacylglycerol:sn-glycerol-3-phosphate 3-phosphatidyltransferase (rxn06045_c), EC 2.7.8.5
   CDP-diacylglycerol + Glycerol-3-phosphate ⇌ Phosphatidylglycerophosphate + CMP + H+  (cytosol)
   Genes: hdu:HD_1813

7. Phosphatidylglycerophosphate phosphohydrolase (rxn06080_c), EC 3.1.3.27
   H2O + Phosphatidylglycerophosphate ⇌ Phosphatidylglycerol + Phosphate  (cytosol)
   Genes: hdu:HD_1199 or hdu:HD_0437

8. Sn-Glycero-3-Phosphocholine Glycerophosphohydrolase (rxn33398_c), EC 3.1.4.2, 3.1.4.46
   Glycerophosphocholine + H2O → Choline + H+ + Glycerol-3-phosphate  (cytosol)
   Genes: asi:ASU2_05105

9. CTP:phosphatidate cytidyltransferase (rxn06043_c), EC 2.7.7.41
   CTP + 1,2-diacyl-sn-glycerol 3-phosphate ⇌ PPi + CDP-diacylglycerol  (cytosol)
   Genes: hdu:HD_1193